One subsystem of EMBL GEMs Hippea jasoniae Mar08 272r, a genome-scale metabolic model of Hippea jasoniae Mar08 272r: 29 reactions and 25 genes.
The model file names no subsystems; reactions are grouped by the subsystem or pathway that their identifiers have in BiGG, VMH, KEGG or MetaCyc, so a group may be only a fragment of its pathway.

reaction | equation | compartment | EC | gene rule | PMID
Acetylornithine deacetylase | N2-Acetyl-L-ornithine + H2O => Acetate + Ornithine | cytosol | 3.5.1.16 | - | -
Ornithine carbamoyltransferase | Carbamoyl phosphate + Ornithine <=> L-Citrulline + H+ + Phosphate | cytosol | 2.1.3.3 | WP_035587392.1 | -
Argininosuccinate synthase | L-Aspartate + ATP + L-Citrulline => AMP + N(omega)-(L-Arginino)succinate + H+ + Diphosphate | cytosol | 6.3.4.5 | WP_035587285.1 or WP_051904394.1 | -
Argininosuccinate lyase | N(omega)-(L-Arginino)succinate <=> L-Arginine + Fumarate | cytosol | 4.3.2.1 | WP_051904434.1 | -
Arginine decarboxylase | L-Arginine + H+ => Agmatine + CO2 | cytosol | 4.1.1.19 | WP_035589549.1 | -
Agmatinase | Agmatine + H2O => Putrescine + Urea | cytosol | 3.5.3.11 | WP_035589551.1 | -
Putrescine Transaminase | 2-Oxoglutarate + Putrescine => 4-Aminobutanal + L-Glutamate | cytosol | 2.6.1.82 | - | -
Aminobutyraldehyde dehydrogenase | 4-Aminobutanal + H2O + Nicotinamide adenine dinucleotide => 4-Aminobutanoate + 2 H+ + Nicotinamide adenine dinucleotide - reduced | cytosol | 1.2.1.3 | WP_035589816.1 | -
4-aminobutyrate transaminase | 4-Aminobutanoate + 2-Oxoglutarate => L-Glutamate + Succinic semialdehyde | cytosol | 2.6.1.19 | WP_035588522.1 or WP_035589442.1 | -
N-acetylglutamate synthase | Acetyl-CoA + L-Glutamate => N-Acetyl-L-glutamate + Coenzyme A + H+ | cytosol | 2.3.1.1 | WP_035589259.1 or WP_051904518.1 | -
Acetylglutamate kinase | N-Acetyl-L-glutamate + ATP => N-Acetyl-L-glutamyl 5-phosphate + ADP | cytosol | 2.7.2.8 | WP_035589297.1 | -
N-acetyl-g-glutamyl-phosphate reductase | N-Acetyl-L-glutamate 5-semialdehyde + Nicotinamide adenine dinucleotide phosphate + Phosphate <=> N-Acetyl-L-glutamyl 5-phosphate + H+ + Nicotinamide adenine dinucleotide phosphate - reduced | cytosol | 1.2.1.38 | WP_035589516.1 | -
Acetylornithine transaminase | N2-Acetyl-L-ornithine + 2-Oxoglutarate <=> N-Acetyl-L-glutamate 5-semialdehyde + L-Glutamate | cytosol | 2.6.1.11 | WP_035589442.1 | -
Glutamate 5-kinase | ATP + L-Glutamate => ADP + L-Glutamate 5-phosphate | cytosol | 2.7.2.11 | WP_035586875.1 | -
Glutamate-5-semialdehyde dehydrogenase | L-Glutamate 5-phosphate + H+ + Nicotinamide adenine dinucleotide phosphate - reduced => L-Glutamate 5-semialdehyde + Nicotinamide adenine dinucleotide phosphate + Phosphate | cytosol | 1.2.1.41 | WP_035586873.1 | -
L-glutamate 5-semialdehyde dehydratase (spontaneous) | L-Glutamate 5-semialdehyde => 1-Pyrroline-5-carboxylate + H+ + H2O | cytosol | - | none (spontaneous) | -
1-pyrroline-5-carboxylate dehydrogenase | 1-Pyrroline-5-carboxylate + 2 H2O + Nicotinamide adenine dinucleotide => L-Glutamate + H+ + Nicotinamide adenine dinucleotide - reduced | cytosol | 1.5.1.12 | WP_035587438.1 | -
2-keto-4-methylthiobutyrate transamination | L-Glutamate + 2-keto-4-methylthiobutyrate => 2-Oxoglutarate + L-Methionine | cytosol | 2.6.1.5, 2.6.1.57 | WP_035586765.1 | -
Ornithine transaminase | 2-Oxoglutarate + Ornithine => L-Glutamate + L-Glutamate 5-semialdehyde | cytosol | 2.6.1.13 | WP_035589442.1 | -
Pyrroline-5-carboxylate reductase(nadh) | 1-Pyrroline-5-carboxylate + 2 H+ + Nicotinamide adenine dinucleotide - reduced => Nicotinamide adenine dinucleotide + L-Proline | cytosol | 1.5.99.8 | WP_035586923.1 | -
Succinate-semialdehyde dehydrogenase (NAD) | H2O + Nicotinamide adenine dinucleotide + Succinic semialdehyde => 2 H+ + Nicotinamide adenine dinucleotide - reduced + Succinate | cytosol | 1.2.1.24 | WP_035588544.1 | -
Succinate-semialdehyde dehydrogenase (NADP) | H2O + Nicotinamide adenine dinucleotide phosphate + Succinic semialdehyde => 2 H+ + Nicotinamide adenine dinucleotide phosphate - reduced + Succinate | cytosol | 1.2.1.79 | WP_035588544.1 | -
Spermidine synthase | S-Adenosylmethioninamine + Putrescine => 5-Methylthioadenosine + H+ + Spermidine | cytosol | 2.5.1.16 | WP_035589181.1 | -
5  methylthioadenosine phosphorylase | 5-Methylthioadenosine + Phosphate => Adenine + 5-Methylthio-5-deoxy-D-ribose 1-phosphate | cytosol | 2.4.2.28 | - | -
5-methylthioribose-1-phosphate isomerase | 5-Methylthio-5-deoxy-D-ribose 1-phosphate <=> 5-Methylthio-5-deoxy-D-ribulose 1-phosphate | cytosol | 5.3.1.23 | WP_051904316.1 or WP_084675096.1 | -
5-Methylthio-5-deoxy-D-ribulose 1-phosphate dehydratase | 5-Methylthio-5-deoxy-D-ribulose 1-phosphate => H2O + 2,3-diketo-5-methylthio-1-phosphopentane | cytosol | 4.2.1.109 | - | -
2 3 diketo 5 methylthio 1 phosphopentane degradation reaction | 3 H2O + 2,3-diketo-5-methylthio-1-phosphopentane => Formate + 6 H+ + Phosphate + 2-keto-4-methylthiobutyrate | cytosol | - | - | -
Adenosylmethionine decarboxylase | S-Adenosyl-L-methionine + H+ => S-Adenosylmethioninamine + CO2 | cytosol | 4.1.1.50 | WP_035589547.1 | -
Carbamoyl-phosphate synthase (glutamine-hydrolysing) | 2 ATP + L-Glutamine + H2O + Bicarbonate => 2 ADP + Carbamoyl phosphate + L-Glutamate + 2 H+ + Phosphate | cytosol | 6.3.5.5 | WP_035587750.1 or WP_035588717.1 or (WP_035587750.1 and WP_035588717.1) | -

Genes: WP_035588522.1, WP_035589442.1, WP_035589816.1, WP_035589297.1, WP_035589259.1, WP_051904518.1, WP_035589547.1, WP_035589551.1, WP_035589516.1, WP_035589549.1, WP_051904434.1, WP_035587285.1, WP_051904394.1, WP_035587750.1, WP_035588717.1, WP_035586873.1, WP_035586875.1, WP_051904316.1, WP_084675096.1, WP_035587392.1, WP_035587438.1, WP_035586923.1, WP_035589181.1, WP_035588544.1, WP_035586765.1

Subsystem: Arginine and proline metabolism